A KEGG organism pathway
Organism: Brevundimonas bullata (Prokaryotes > Bacteria > Alphaproteobacteria > Brevundimonas)
Projected from a reference pathway through KEGG orthologs, so not all of it need apply to this organism.

Reactions:
* D-Glucose 1-phosphate => UDP-glucose. UTP + D-Glucose 1-phosphate <=> Diphosphate + UDP-glucose (R00289, EC 2.7.7.9). Catalysed by UTP--glucose-1-phosphate uridylyltransferase: galU (U0030_14815).
* D-Glucose 1-phosphate <=> D-Glucose 6-phosphate (R08639, EC 5.4.2.2). Catalysed by phosphoglucomutase: U0030_03985; phosphomannomutase / phosphoglucomutase: U0030_14790.
* D-Glucose => D-Glucose 6-phosphate. ATP + D-Glucose <=> ADP + D-Glucose 6-phosphate (R00299, EC 2.7.1.2). Catalysed by glucokinase: glk (U0030_12830).
* D-Glucose 6-phosphate <=> D-Fructose 6-phosphate (R00771, EC 5.3.1.9). Catalysed by glucose-6-phosphate isomerase: pgi (U0030_15275).
* UDP-glucose + D-Glucose 6-phosphate => alpha,alpha'-Trehalose 6-phosphate. UDP-glucose + alpha-D-Glucose 6-phosphate <=> UDP + alpha,alpha'-Trehalose 6-phosphate (R02737, EC 2.4.1.15). Catalysed by trehalose 6-phosphate synthase: U0030_00345.
* alpha,alpha'-Trehalose 6-phosphate => alpha,alpha-Trehalose. alpha,alpha'-Trehalose 6-phosphate + H2O <=> alpha,alpha-Trehalose + Orthophosphate (R02778, EC 3.1.3.12). Catalysed by trehalose 6-phosphate phosphatase: otsB (U0030_00335).
* Maltose => D-Glucose. Maltose + H2O <=> 2 D-Glucose (R00028, EC 3.2.1.20). Catalysed by alpha-glucosidase: U0030_12410.
* Sucrose => D-Glucose + D-Fructose. Sucrose + H2O <=> D-Fructose + D-Glucose (R00801, EC 3.2.1.20). Catalysed by alpha-glucosidase: U0030_12410.

Name of this pathway: Starch and sucrose metabolism - Brevundimonas bullata
KEGG pathway bbul00500
Class: Metabolism > Carbohydrate metabolism
